Organism: Sphingorhabdus rigui. Proteins placed by automatic annotation (unreviewed entries).

Member: tRNA (guanine(46)-N(7))-methyltransferase (EC 2.1.1.33). Genes: trmB (GGR91_001845, A0A840B330)
  guanosine(46) in tRNA + S-adenosyl-L-methionine = N(7)-methylguanosine(46) in tRNA + S-adenosyl-L-homocysteine [RHEA:42708]

Pathway: N(7)-methylguanine-tRNA biosynthesis (trna modification) in Sphingorhabdus rigui.
